Organism: Chlamydomonas reinhardtii
Source: MapMan bin assignment (MapMan 3, JGI v5.5)

Genes assigned to this bin (1):
- CHLRE_17g715350v5 (uncharacterized protein)

MapMan bin: development > unspecified;cell > vesicle transport;minor CHO metabolism > others;protein > degradation > ubiquitin > ubiquitin protease
Parent bin: development > unspecified;cell > vesicle transport;minor CHO metabolism > others;protein > degradation > ubiquitin
